Organism: Muricoccus nepalensis. Proteins placed by automatic annotation (unreviewed entries).

Sub-pathway: L-threonine from L-aspartate
Step 1 of 5: aspartate kinase (EC 2.7.2.4). Genes: EAH89_27670 (A0A502F4B8)
  L-aspartate + ATP = 4-phospho-L-aspartate + ADP [RHEA:23776]
Step 2 of 5: aspartate-semialdehyde dehydrogenase (EC 1.2.1.11). Genes: asd (EAH89_04105, A0A502GIH8)
  L-aspartate 4-semialdehyde + phosphate + NADP(+) = 4-phospho-L-aspartate + NADPH + H(+) [RHEA:24284]
Step 4 of 5: homoserine kinase (EC 2.7.1.39). Genes: thrB (EAH89_18975, A0A502FS24)
  L-homoserine + ATP = O-phospho-L-homoserine + ADP + H(+) [RHEA:13985]
Step 5 of 5: threonine synthase (EC 4.2.3.1). Genes: EAH89_16335 (A0A502FVU4)
  O-phospho-L-homoserine + H2O = L-threonine + phosphate [RHEA:10840]

Not placed at a step:
Other members. Genes: EAH89_17090 (A0A502FUE6)

Pathway: L-threonine biosynthesis (amino-acid biosynthesis) in Muricoccus nepalensis.
